Organism: Cryobacterium arcticum PAMC 27867, genome GCF_001679725.1 (Actinomycetota); 21 of 26 orthologous groups of one pathway present.

- AlaS, Alanyl-tRNA synthetase (COG0013; EC 6.1.1.7): PA27867_RS09415 (WP_066595689.1, 884 aa)
  tRNA(Ala) + L-alanine + ATP = L-alanyl-tRNA(Ala) + AMP + diphosphate
- AsnS, Aspartyl/asparaginyl-tRNA synthetase (COG0017; EC 6.1.1.22): PA27867_RS01195 (WP_066592059.1, 442 aa)
  tRNA(Asn) + L-asparagine + ATP = L-asparaginyl-tRNA(Asn) + AMP + diphosphate + H(+)
- ArgS, Arginyl-tRNA synthetase (COG0018; EC 6.1.1.19): PA27867_RS04085 (WP_066599021.1, 558 aa)
  tRNA(Arg) + L-arginine + ATP = L-arginyl-tRNA(Arg) + AMP + diphosphate
- CysS, Cysteinyl-tRNA synthetase (COG0215; EC 6.1.1.16): PA27867_RS08820 (WP_066595384.1, 427 aa), PA27867_RS14155 (WP_066597365.1, 471 aa)
  tRNA(Cys) + L-cysteine + ATP = L-cysteinyl-tRNA(Cys) + AMP + diphosphate
- GatA, Asp-tRNAAsn/Glu-tRNAGln amidotransferase A subunit or related amidase (COG0154; EC 6.3.5.7): PA27867_RS01310 (WP_066592152.1, 584 aa), PA27867_RS03710 (WP_066593381.1, 476 aa), PA27867_RS05030 (WP_066594072.1, 472 aa), PA27867_RS07340 (WP_084020838.1, 551 aa), PA27867_RS10265 (WP_066596069.1, 515 aa), PA27867_RS12735 (WP_066596889.1, 618 aa)
  L-glutamyl-tRNA(Gln) + L-glutamine + ATP + H2O = L-glutaminyl-tRNA(Gln) + L-glutamate + ADP + phosphate + H(+)
- GatB, Asp-tRNAAsn/Glu-tRNAGln amidotransferase B subunit (COG0064): PA27867_RS10260 (WP_066596067.1, 510 aa)
- GatC, Asp-tRNAAsn/Glu-tRNAGln amidotransferase C subunit (COG0721): PA27867_RS10270 (WP_066596071.1, 98 aa)
- GRS1, Glycyl-tRNA synthetase (COG0423; EC 6.1.1.14): PA27867_RS00580 (WP_066591739.1, 461 aa)
  tRNA(Gly) + glycine + ATP = glycyl-tRNA(Gly) + AMP + diphosphate
- HisS, Histidyl-tRNA synthetase (COG0124; EC 6.1.1.21): PA27867_RS11955 (WP_066596608.1, 417 aa)
  tRNA(His) + L-histidine + ATP = L-histidyl-tRNA(His) + AMP + diphosphate + H(+)
- IleS, Isoleucyl-tRNA synthetase (COG0060; EC 6.1.1.5): PA27867_RS09905 (WP_066595896.1, 1141 aa)
  tRNA(Ile) + L-isoleucine + ATP = L-isoleucyl-tRNA(Ile) + AMP + diphosphate
- LeuS, Leucyl-tRNA synthetase (COG0495; EC 6.1.1.4): PA27867_RS08130 (WP_084020887.1, 868 aa)
  tRNA(Leu) + L-leucine + ATP = L-leucyl-tRNA(Leu) + AMP + diphosphate
- LysU, Lysyl-tRNA synthetase (class II) (COG1190; EC 6.1.1.6): PA27867_RS15795 (WP_066597945.1, 516 aa)
  tRNA(Lys) + L-lysine + ATP = L-lysyl-tRNA(Lys) + AMP + diphosphate
- MetG, Methionyl-tRNA synthetase (COG0143; EC 6.1.1.10): PA27867_RS12140 (WP_066596664.1, 520 aa)
  tRNA(Met) + L-methionine + ATP = L-methionyl-tRNA(Met) + AMP + diphosphate
- PheS, Phenylalanyl-tRNA synthetase alpha subunit (COG0016; EC 6.1.1.20): PA27867_RS05955 (WP_066594404.1, 346 aa)
  tRNA(Phe) + L-phenylalanine + ATP = L-phenylalanyl-tRNA(Phe) + AMP + diphosphate + H(+)
- PheT, Phenylalanyl-tRNA synthetase beta subunit (COG0072; EC 6.1.1.20): PA27867_RS05960 (WP_066594406.1, 844 aa)
  tRNA(Phe) + L-phenylalanine + ATP = L-phenylalanyl-tRNA(Phe) + AMP + diphosphate + H(+)
- ProS, Prolyl-tRNA synthetase (COG0442; EC 6.1.1.15): PA27867_RS04445 (WP_208857300.1, 593 aa)
  tRNA(Pro) + L-proline + ATP = L-prolyl-tRNA(Pro) + AMP + diphosphate
- SerS, Seryl-tRNA synthetase (COG0172; EC 6.1.1.11): PA27867_RS00975 (WP_066591948.1, 421 aa)
  (1) tRNA(Ser) + L-serine + ATP = L-seryl-tRNA(Ser) + AMP + diphosphate + H(+). (2) tRNA(Sec) + L-serine + ATP = L-seryl-tRNA(Sec) + AMP + diphosphate + H(+)
- TrpS, Tryptophanyl-tRNA synthetase (COG0180; EC 6.1.1.2): PA27867_RS02955 (WP_084020610.1, 334 aa)
  tRNA(Trp) + L-tryptophan + ATP = L-tryptophyl-tRNA(Trp) + AMP + diphosphate + H(+)
- TyrS, Tyrosyl-tRNA synthetase (COG0162; EC 6.1.1.1): PA27867_RS06025 (WP_066594436.1, 433 aa)
  tRNA(Tyr) + L-tyrosine + ATP = L-tyrosyl-tRNA(Tyr) + AMP + diphosphate + H(+)
- ThrS, Threonyl-tRNA synthetase (COG0441; EC 6.1.1.3): PA27867_RS09515 (WP_066595732.1, 677 aa)
  tRNA(Thr) + L-threonine + ATP = L-threonyl-tRNA(Thr) + AMP + diphosphate + H(+)
- ValS, Valyl-tRNA synthetase (COG0525; EC 6.1.1.9): PA27867_RS09945 (WP_066595909.1, 860 aa)
  tRNA(Val) + L-valine + ATP = L-valyl-tRNA(Val) + AMP + diphosphate
Not found in this genome: AspS (COG0173), GlyS (COG0751), GlyQ (COG0752), LysS (COG1384), SepRS (COG2024)

Pathway or system: Aminoacyl-tRNA synthetases.
